# Terpenoid backbone biosynthesis - Acinetobacter dispersus
KEGG pathway ads00900
Organism: Acinetobacter dispersus (Prokaryotes > Bacteria > other Gammaproteobacteria > Acinetobacter)
Genes are placed on KEGG's reference pathway by orthology. The organism may not use every step.
Only part of this genome's gene assignments is listed here.
Class: Metabolism > Metabolism of terpenoids and polyketides

[C5 isoprenoid biosynthesis, non-mevalonate pathway (module M00096, partly present)]
1) D-Glyceraldehyde 3-phosphate + Pyruvate <=> 1-Deoxy-D-xylulose 5-phosphate. Pyruvate + D-Glyceraldehyde 3-phosphate <=> 1-Deoxy-D-xylulose 5-phosphate + CO2 (R05636, EC 2.2.1.7). Catalysed by 1-deoxy-D-xylulose-5-phosphate synthase: FPL17_16310.
2) 1-Deoxy-D-xylulose 5-phosphate => 2-C-Methyl-D-erythritol 4-phosphate. 2-C-Methyl-D-erythritol 4-phosphate + NADP+ <=> 1-Deoxy-D-xylulose 5-phosphate + NADPH + H+ (R05688, EC 1.1.1.267). Catalysed by 1-deoxy-D-xylulose-5-phosphate reductoisomerase: FPL17_06065.
3) 2-C-Methyl-D-erythritol 4-phosphate => 4-(Cytidine 5'-diphospho)-2-C-methyl-D-erythritol. 2-C-Methyl-D-erythritol 4-phosphate + CTP <=> 4-(Cytidine 5'-diphospho)-2-C-methyl-D-erythritol + Diphosphate (R05633, EC 2.7.7.60). Catalysed by 2-C-methyl-D-erythritol 4-phosphate cytidylyltransferase: FPL17_04675.
4) 4-(Cytidine 5'-diphospho)-2-C-methyl-D-erythritol => 2-Phospho-4-(cytidine 5'-diphospho)-2-C-methyl-D-erythritol. 4-(Cytidine 5'-diphospho)-2-C-methyl-D-erythritol + ATP <=> 2-Phospho-4-(cytidine 5'-diphospho)-2-C-methyl-D-erythritol + ADP (R05634, EC 2.7.1.148). Catalysed by 4-diphosphocytidyl-2-C-methyl-D-erythritol kinase: ispE (FPL17_10045).
5) 2-Phospho-4-(cytidine 5'-diphospho)-2-C-methyl-D-erythritol => 2-C-Methyl-D-erythritol 2,4-cyclodiphosphate. 2-Phospho-4-(cytidine 5'-diphospho)-2-C-methyl-D-erythritol <=> 2-C-Methyl-D-erythritol 2,4-cyclodiphosphate + CMP (R05637, EC 4.6.1.12). Catalysed by 2-C-methyl-D-erythritol 2,4-cyclodiphosphate synthase: ispF (FPL17_06120).
6) 2-C-Methyl-D-erythritol 2,4-cyclodiphosphate => 1-Hydroxy-2-methyl-2-butenyl 4-diphosphate. 2-C-Methyl-D-erythritol 2,4-cyclodiphosphate + 2 Reduced ferredoxin <=> 1-Hydroxy-2-methyl-2-butenyl 4-diphosphate + H2O + 2 Oxidized ferredoxin (R08689, EC 1.17.7.1). Catalysed by (E)-4-hydroxy-3-methylbut-2-enyl-diphosphate synthase: ispG (FPL17_17250). Alternatively: 1-Hydroxy-2-methyl-2-butenyl 4-diphosphate + H2O + Oxidized flavodoxin <=> 2-C-Methyl-D-erythritol 2,4-cyclodiphosphate + Reduced flavodoxin (R10859, EC 1.17.7.3). Catalysed by (E)-4-hydroxy-3-methylbut-2-enyl-diphosphate synthase: ispG.
7) 1-Hydroxy-2-methyl-2-butenyl 4-diphosphate => Isopentenyl diphosphate. 1-Hydroxy-2-methyl-2-butenyl 4-diphosphate + 2 Reduced ferredoxin + 2 H+ <=> Isopentenyl diphosphate + 2 Oxidized ferredoxin + H2O (R05884, EC 1.17.7.4). Catalysed by 4-hydroxy-3-methylbut-2-en-1-yl diphosphate reductase: ispH (FPL17_15995).
8) Isopentenyl diphosphate <=> Dimethylallyl diphosphate. Reaction R01123.

[C10-C20 isoprenoid biosynthesis, bacteria (module M00364, partly present)]
1) Dimethylallyl diphosphate + Isopentenyl diphosphate => Geranyl diphosphate. Dimethylallyl diphosphate + Isopentenyl diphosphate <=> Diphosphate + Geranyl diphosphate (R01658, EC 2.5.1.1). Catalysed by farnesyl diphosphate synthase: FPL17_18480.
2) Geranyl diphosphate + Isopentenyl diphosphate => trans,trans-Farnesyl diphosphate. Geranyl diphosphate + Isopentenyl diphosphate <=> Diphosphate + trans,trans-Farnesyl diphosphate (R02003, EC 2.5.1.10). Catalysed by farnesyl diphosphate synthase: FPL17_18480.
3) trans,trans-Farnesyl diphosphate + Isopentenyl diphosphate => Geranylgeranyl diphosphate. Reaction R02061.

[Further reactions]
  Acetyl-CoA <=> Acetoacetyl-CoA. 2 Acetyl-CoA <=> CoA + Acetoacetyl-CoA (R00238, EC 2.3.1.9). Catalysed by acetyl-CoA C-acetyltransferase: FPL17_07330, FPL17_17920, FPL17_17985.
  1-Hydroxy-2-methyl-2-butenyl 4-diphosphate => Dimethylallyl diphosphate. Dimethylallyl diphosphate + 2 Oxidized ferredoxin + H2O <=> 1-Hydroxy-2-methyl-2-butenyl 4-diphosphate + 2 Reduced ferredoxin + 2 H+ (R08210, EC 1.17.7.4). Catalysed by 4-hydroxy-3-methylbut-2-en-1-yl diphosphate reductase: ispH.
  trans,trans-Farnesyl diphosphate => di-trans,poly-cis-Undecaprenyl diphosphate. trans,trans-Farnesyl diphosphate + 8 Isopentenyl diphosphate <=> di-trans,poly-cis-Undecaprenyl diphosphate + 8 Diphosphate (R06447, EC 2.5.1.31). Catalysed by undecaprenyl diphosphate synthase: uppS (FPL17_06075).
  trans,trans-Farnesyl diphosphate => all-trans-Octaprenyl diphosphate. trans,trans-Farnesyl diphosphate + 5 Isopentenyl diphosphate <=> all-trans-Octaprenyl diphosphate + 5 Diphosphate (R09248, EC 2.5.1.90). Catalysed by octaprenyl-diphosphate synthase: FPL17_18680.
